Isoprenoid biosynthesis in Novosphingopyxis iocasae PB63

Genome GCF_014334095.1 (Alphaproteobacteria); 10 of 18 orthologous groups present.

- GlpA, Glycerol-3-phosphate dehydrogenase (COG0578; EC 1.1.5.3): H7X45_RS02180 (WP_187335935.1, 505 aa), H7X45_RS13625 (WP_187335324.1, 491 aa)
- GpsA, Glycerol-3-phosphate dehydrogenase (COG0240; EC 1.1.1.94): H7X45_RS10080 (WP_187334757.1, 342 aa)
- LldD, Isopentenyl-diphosphate delta-isomerase (COG1304; EC 5.3.3.2): H7X45_RS00860 (WP_187335703.1, 387 aa), H7X45_RS01170 (WP_187335757.1, 382 aa)
- Dxr, 1-deoxy-D-xylulose 5-phosphate reductoisomerase (COG0743; EC 1.1.1.267): H7X45_RS07430 (WP_246449797.1, 389 aa)
- IspA, Geranylgeranyl pyrophosphate synthase (COG0142; EC 2.5.1.10): H7X45_RS05770 (WP_187337000.1, 302 aa), H7X45_RS06665 (WP_187336718.1, 337 aa)
- IspD, 2-C-methyl-D-erythritol 4-phosphate cytidylyltransferase (COG1211; EC 2.7.7.60): H7X45_RS03295 (WP_187336135.1, 380 aa)
- IspE, 4-diphosphocytidyl-2-C-methyl-D-erythritol 2-phosphate synthase (COG1947; EC 2.7.1.148): H7X45_RS03745 (WP_187336213.1, 299 aa)
- IspF, 2-C-methyl-D-erythritol 2,4-cyclodiphosphate synthase (COG0245; EC 4.6.1.12): H7X45_RS03295 (WP_187336135.1, 380 aa)
- IspG, 4-hydroxy-3-methylbut-2-enyl diphosphate synthase IspG/GcpE (COG0821; EC 1.17.7.1;EC 1.17.7.3): H7X45_RS09350 (WP_187334632.1, 380 aa)
- IspH, 4-Hydroxy-3-methylbut-2-enyl diphosphate reductase IspH (COG0761; EC 1.17.7.4): H7X45_RS01420 (WP_187335802.1, 318 aa)
Not found in this genome: DAK1 (COG2376), GldA (COG0371), PksG (COG3425), HMG1 (COG1257), ERG12 (COG1577), ERG8 (COG3890), MVD1 (COG3407), Idi (COG1443)
